A KEGG organism pathway
Organism: Methyloversatilis sp. RAC08 (Prokaryotes > Bacteria > Betaproteobacteria > Methyloversatilis)
Genes are placed on KEGG's reference pathway by orthology. The organism may not use every step.

Genes
* mutS (BSY238_285): DNA mismatch repair protein MutS [K03555]
* mutL (BSY238_2641): DNA mismatch repair MutL family protein [K03572]
* BSY238_2297: hypothetical protein [K03657; EC 5.6.2.4]
* xseA (BSY238_3341): exodeoxyribonuclease VII, large subunit [K03601; EC 3.1.11.6]
* xseB (BSY238_2598): exodeoxyribonuclease VII, small subunit [K03602; EC 3.1.11.6]
* recJ (BSY238_2897): single-stranded-DNA-specific exonuclease RecJ [K07462; EC 3.1.-.-]
* ssb (BSY238_2844): single-stranded DNA-binding family protein [K03111]
* dnaE (BSY238_1799): DNA polymerase III, alpha subunit [K02337; EC 2.7.7.7]
* dnaN (BSY238_1892): DNA polymerase III, beta subunit [K02338; EC 2.7.7.7]
* dnaX (BSY238_614): DNA polymerase III, subunit gamma and tau [K02343; EC 2.7.7.7]
* holA (BSY238_2293): DNA polymerase III, delta subunit [K02340; EC 2.7.7.7]
* holB (BSY238_332): DNA polymerase III, delta' subunit [K02341; EC 2.7.7.7]
* BSY238_1375: exonuclease, DNA polymerase III, epsilon subunit family domain protein [K02342; EC 2.7.7.7]
* BSY238_2028: exonuclease, DNA polymerase III, epsilon subunit family domain protein [K02342; EC 2.7.7.7]
* dnaQ (BSY238_2940): DNA polymerase III, epsilon subunit [K02342; EC 2.7.7.7]
* BSY238_2572: DNA polymerase III chi subunit, HolC family protein [K02339; EC 2.7.7.7]
* ligA (BSY238_191): DNA ligase, NAD-dependent [K01972; EC 6.5.1.2]

This pathway is Mismatch repair - Methyloversatilis sp. RAC08.
KEGG pathway metr03430
Class: Genetic Information Processing > Replication and repair
